23S rRNA modification in Borrelia hermsii HS1

Genome GCF_001660005.1 (Spirochaetota); 2 of 12 orthologous groups present.

- RlmE, 23S rRNA U2552 (ribose-2'-O)-methylase RlmE/FtsJ (COG0293; EC 2.1.1.166): AXX13_RS01545 (WP_043924424.1, 197 aa)
  uridine(2552) in 23S rRNA + S-adenosyl-L-methionine = 2'-O-methyluridine(2552) in 23S rRNA + S-adenosyl-L-homocysteine + H(+)
- RluA, 23S rRNA- or tRNA-specific pseudouridine synthase RluA (COG0564; EC 5.4.99.28;EC 5.4.99.29): AXX13_RS00085 (WP_012421801.1, 326 aa), AXX13_RS04135 (WP_012422561.1, 320 aa)
  uridine(32) in tRNA = pseudouridine(32) in tRNA; uridine(746) in 23S rRNA = pseudouridine(746) in 23S rRNA
Not found in this genome: RlmF (COG3129), RlmH (COG1576), RlmJ (COG2961), RlmK (COG1092), RlmL (COG0116), RlmM (COG2933), RlmN (COG0820), RlhA (COG0826), MrnC (COG1939), YhaM (COG3481)
